A KEGG organism pathway
Organism: Balaenoptera musculus (blue whale) (Eukaryotes > Animals > Mammals > Artiodactyla) (part 2 of 2)
The steps and any description are KEGG's general ones. This genome's genes are matched to them by orthology.

## Genes
* EP300 (118901698): histone acetyltransferase p300 isoform X1 [K04498; EC 2.3.1.48]
* SMAD2 (118906922): mothers against decapentaplegic homolog 2 isoform X1 [K04500]
* SMAD4 (118906696): mothers against decapentaplegic homolog 4 [K04501]
* CCND1 (118898958): G1/S-specific cyclin-D1 [K04503]
* PPARD (118903437): peroxisome proliferator-activated receptor delta [K04504]
* RHOA (118903118): transforming protein RhoA [K04513]
* ROCK1 (118879889): rho-associated protein kinase 1 [K04514; EC 2.7.11.39]
* CAMK2G (118882319): calcium/calmodulin-dependent protein kinase type II subunit gamma isoform X1 [K04515; EC 2.7.11.17]
* CAMK2A (118892452): calcium/calmodulin-dependent protein kinase type II subunit alpha isoform X1 [K04515; EC 2.7.11.17]
* CAMK2D (118895538): calcium/calmodulin-dependent protein kinase type II subunit delta isoform X1 [K04515; EC 2.7.11.17]
* CAMK2B (118900706): calcium/calmodulin-dependent protein kinase type II subunit beta isoform X1 [K04515; EC 2.7.11.17]
* GNB1 (118884491): guanine nucleotide-binding protein G(I)/G(S)/G(T) subunit beta-1 isoform X1 [K04536]
* GNB2 (118880696): guanine nucleotide-binding protein G(I)/G(S)/G(T) subunit beta-2 [K04537]
* GNB4 (118894680): guanine nucleotide-binding protein subunit beta-4 [K04538]
* GNB5 (118890489): guanine nucleotide-binding protein subunit beta-5 isoform X1 [K04539]
* GNG3 (118899063): guanine nucleotide-binding protein G(I)/G(S)/G(O) subunit gamma-3 [K04540]
* GNG4 (118882268): guanine nucleotide-binding protein G(I)/G(S)/G(O) subunit gamma-4 [K04541]
* 118884238: guanine nucleotide-binding protein G(I)/G(S)/G(O) subunit gamma-5-like [K04542]
* 118888757: guanine nucleotide-binding protein G(I)/G(S)/G(O) subunit gamma-5 [K04542]
* 118888965: guanine nucleotide-binding protein G(I)/G(S)/G(O) subunit gamma-5-like [K04542]
* 118895497: guanine nucleotide-binding protein G(I)/G(S)/G(O) subunit gamma-5 [K04542]
* GNG5 (118896479): guanine nucleotide-binding protein G(I)/G(S)/G(O) subunit gamma-5 [K04542]
* GNG7 (118893026): guanine nucleotide-binding protein G(I)/G(S)/G(O) subunit gamma-7 [K04543]
* GNG8 (118885528): guanine nucleotide-binding protein G(I)/G(S)/G(O) subunit gamma-8 isoform X1 [K04544]
* 118885332: guanine nucleotide-binding protein G(I)/G(S)/G(O) subunit gamma-10-like [K04545]
* GNG10 (118897329): guanine nucleotide-binding protein G(I)/G(S)/G(O) subunit gamma-10 [K04545]
* GNG11 (118901346): guanine nucleotide-binding protein G(I)/G(S)/G(O) subunit gamma-11 [K04546]
* GNG13 (118880808): guanine nucleotide-binding protein G(I)/G(S)/G(O) subunit gamma-13 [K04547]
* GNGT1 (118900994): guanine nucleotide-binding protein G(T) subunit gamma-T1 [K04548]
* GNGT2 (118887202): guanine nucleotide-binding protein G(I)/G(S)/G(O) subunit gamma-T2 [K04549]
* BCL2L1 (118881358): Bcl-2-like 1 (apoptosis regulator Bcl-X) [K04570]
* GNAI3 (118891009): guanine nucleotide-binding protein G(i) subunit alpha [K04630]
* GNAI1 (118900592): guanine nucleotide-binding protein G(i) subunit alpha-1 [K04630]
* GNAI2 (118903884): guanine nucleotide-binding protein G(i) subunit alpha-2 [K04630]
* GNAS (118882031): guanine nucleotide-binding protein G(s) subunit alpha isoforms XLas isoform X1 [K04632]
* 118882033: neuroendocrine secretory protein 55-like [K04632]
* GNAQ (118897318): guanine nucleotide-binding protein G(q) subunit alpha [K04634]
* GNA11 (118892955): guanine nucleotide-binding protein subunit alpha-11 [K04635]
* GNA13 (118886324): guanine nucleotide-binding protein subunit alpha-13 isoform X1 [K04639]
* BMP4 (118891260): LOW QUALITY PROTEIN: bone morphogenetic protein 4 [K04662]
* TGFBR1 (118896926): TGF-beta receptor type-1 isoform X1 [K04674; EC 2.7.11.30]
* SP1 (118901868): transcription factor Sp1 [K04684]
* CDKN2B (118896649): cyclin-dependent kinase inhibitor 2B [K04685]
* IFNG (118902104): interferon gamma [K04687]
* RPS6KB1 (118886231): ribosomal protein S6 kinase beta-1 isoform X1 [K04688; EC 2.7.11.1]
* RPS6KB2 (118898758): ribosomal protein S6 kinase beta-2 isoform X1 [K04688; EC 2.7.11.1]
* STAT3 (118887532): signal transducer and activator of transcription 3 isoform X1 [K04692]
* PIM1 (118904151): serine/threonine-protein kinase pim-1 [K04702; EC 2.7.11.1]
* CBL (118899117): E3 ubiquitin-protein ligase CBL isoform X1 [K04707; EC 2.3.2.27]
* XIAP (118888493): E3 ubiquitin-protein ligase XIAP [K04725; EC 2.3.2.27]
* BID (118901996): BH3-interacting domain death agonist isoform X1 [K04726]
* NFKBIA (118891010): NF-kappa-B inhibitor alpha [K04734]
* RELA (118899660): transcription factor p65 isoform X1 [K04735]
* 118892530: interleukin 3 [K04736]
* IL3RA (118889087): interleukin 3 receptor alpha [K04737]
* CSF2RB (118901479): cytokine receptor common subunit beta [K04738]
* 118902814: cytokine receptor common subunit beta [K04738]
* IL6R (118883938): interleukin 6 receptor [K05055]
* IL6ST (118891872): LOW QUALITY PROTEIN: interleukin-6 receptor subunit beta [K05060]
* CSF3R (118901537): granulocyte colony-stimulating factor receptor [K05061]
* IL12RB1 (118892929): interleukin 12 receptor beta-1 [K05063]
* IL12RB2 (118906392): interleukin 12 receptor beta-2 [K05064]
* IL23R (118905103): interleukin 23 receptor [K05065]
* CSF2RA (118888678): granulocyte-macrophage colony-stimulating factor receptor alpha [K05066]
* IL5RA (118904297): interleukin 5 receptor alpha [K05067]
* IL2RA (118890645): interleukin 2 receptor alpha [K05068]
* IL2RB (118902256): interleukin 2 receptor beta [K05069]
* IL2RG (118888758): interleukin 2 receptor gamma [K05070]
* IL4R (118881909): interleukin 4 receptor [K05071]
* IL7R (118892956): interleukin 7 receptor [K05072]
* IL15RA (118890156): interleukin 15 receptor alpha [K05074]
* IL13RA1 (118888855): interleukin 13 receptor alpha-1 [K05076]
* EPOR (118892893): erythropoietin receptor [K05079]
* ERBB2 (118886253): receptor tyrosine-protein kinase erbB-2 isoform X1 [K05083; EC 2.7.10.1]
* IGF1R (118890679): insulin-like growth factor 1 receptor isoform X1 [K05087; EC 2.7.10.1]
* PDGFRB (118892250): platelet-derived growth factor receptor beta isoform X1 [K05089; EC 2.7.10.1]
* CSF1R (118891756): LOW QUALITY PROTEIN: macrophage colony-stimulating factor 1 receptor [K05090; EC 2.7.10.1]
* KIT (118895794): mast/stem cell growth factor receptor Kit isoform X1 [K05091; EC 2.7.10.1]
* FLT3 (118884201): receptor-type tyrosine-protein kinase FLT3 isoform X1 [K05092; EC 2.7.10.1]
* FGFR2 (118882534): fibroblast growth factor receptor 2 isoform X1 [K05093; EC 2.7.10.1]
* FGFR3 (118895440): fibroblast growth factor receptor 3 isoform X1 [K05094; EC 2.7.10.1]
* FGFR4 (118893430): fibroblast growth factor receptor 4 isoform X1 [K05095; EC 2.7.10.1]
* FLT4 (118893459): vascular endothelial growth factor receptor 3 isoform X1 [K05097; EC 2.7.10.1]
* MET (118900502): hepatocyte growth factor receptor isoform X1 [K05099; EC 2.7.10.1]
* ALK (118905879): ALK tyrosine kinase receptor [K05119; EC 2.7.10.1]
* RET (118883052): proto-oncogene tyrosine-protein kinase receptor Ret [K05126; EC 2.7.10.1]
* IFNAR1 (118894360): interferon alpha/beta receptor 1 isoform X1 [K05130]
* IFNAR2 (118894162): interferon alpha/beta receptor 2 isoform X1 [K05131]
* IFNGR1 (118905127): interferon gamma receptor 1 [K05132]
* IFNGR2 (118894350): interferon gamma receptor 2 [K05133]
* IL6 (118900814): interleukin-6 [K05405]
* IL12A (118894377): interleukin-12 subunit alpha [K05406]
* 118896746: interferon alpha-1-like [K05414]
* 118896908: interferon alpha-1-like [K05414]
* 118896929: interferon alpha-1-like [K05414]
* 118896943: interferon alpha-1-like [K05414]
* 118897134: interferon alpha-1-like [K05414]
* IL12B (118893547): interleukin-12 subunit beta [K05425]
* IL23A (118901553): interleukin 23 subunit alpha [K05426]
* IL5 (118892119): interleukin 5 [K05428]
* IL2 (118895628): interleukin 2 [K05429]
* IL4 (118892463): interleukin 4 [K05430]
* IL7 (118883535): interleukin 7 [K05431]
* IL15 (118896145): interleukin 15 [K05433]
* IL13 (118892465): interleukin 13 [K05435]
* EPO (118881441): erythropoietin [K05437]
* VEGFA (118903198): vascular endothelial growth factor A [K05448]
* VEGFC (118887915): vascular endothelial growth factor C/D [K05449]
* VEGFD (118888937): vascular endothelial growth factor C/D [K05449]
* FLT3LG (118885012): fms-related tyrosine kinase 3 ligand [K05454]
* IGF1 (118901824): insulin-like growth factor I isoform X1 [K05459]
* HGF (118900811): hepatocyte growth factor [K05460]
* KITLG (118902312): KIT ligand [K05461]
* LAMC1 (118891021): laminin, gamma 1 [K05635]
* LAMB1 (118900720): laminin, beta 1 [K05636]
* LAMA2 (118905087): laminin, alpha 1/2 [K05637]
* LAMA1 (118906709): laminin, alpha 1/2 [K05637]
* NFE2L2 (118897842): nuclear factor erythroid 2-related factor 2 [K05638]
* CDH1 (118885031): cadherin 1, type 1, E-cadherin [K05689]
* CTNNA3 (118882466): catenin alpha [K05691]
* CTNNA1 (118891854): catenin alpha [K05691]
* 118895208: catenin alpha [K05691]
* CTNNA2 (118906444): catenin alpha [K05691]
* FN1 (118897777): fibronectin isoform X1 [K05717]
* ITGB1 (118889619): integrin beta-1 isoform X1 [K05719]
* PTK2 (118883713): focal adhesion kinase 1 isoform X1 [K05725; EC 2.7.10.2]
* PLCB4 (118881432): LOW QUALITY PROTEIN: 1-phosphatidylinositol 4,5-bisphosphate phosphodiesterase beta-4 [K05858; EC 3.1.4.11]
* PLCB1 (118881571): 1-phosphatidylinositol 4,5-bisphosphate phosphodiesterase beta-1 isoform X1 [K05858; EC 3.1.4.11]
* PLCB2 (118889857): LOW QUALITY PROTEIN: 1-phosphatidylinositol 4,5-bisphosphate phosphodiesterase beta-2 [K05858; EC 3.1.4.11]
* PLCB3 (118899866): 1-phosphatidylinositol 4,5-bisphosphate phosphodiesterase beta-3 [K05858; EC 3.1.4.11]
* PLCG2 (118885802): LOW QUALITY PROTEIN: 1-phosphatidylinositol 4,5-bisphosphate phosphodiesterase gamma-2 [K05859; EC 3.1.4.11]
* DLL3 (118884742): delta [K06051]
* DLL4 (118890909): delta [K06051]
* DLL1 (118905475): delta [K06051]
* JAG1 (118880887): jagged-1 [K06052]
* HES1 (118894997): transcription factor HES-1 [K06054]
* HES5 (118880841): hairy and enhancer of split 5 [K06055]
* HDAC1 (118882367): histone deacetylase 1 isoform X1 [K06067; EC 3.5.1.98]
* HDAC2 (118905354): histone deacetylase 2 isoform X1 [K06067; EC 3.5.1.98]
* PTCH1 (118897335): patched 1 [K06225]
* SMO (118901173): smoothened homolog isoform X1 [K06226]
* SUFU (118882650): suppressor of fused homolog isoform X1 [K06229]
* GLI3 (118901218): zinc finger protein GLI3 [K06230]
* HHIP (118895558): hedgehog interacting protein [K06231]
* COL4A2 (118883976): collagen alpha-2(IV) chain [K06237]
* COL4A1 (118883978): LOW QUALITY PROTEIN: collagen alpha-1(IV) chain [K06237]
* COL4A5 (118889166): collagen alpha-5(IV) chain isoform X1 [K06237]
* COL4A6 (118889248): collagen alpha-6(IV) chain isoform X1 [K06237]
* COL4A4 (118898028): collagen alpha-4(IV) chain [K06237]
* COL4A3 (118898029): collagen alpha-3(IV) chain isoform X1 [K06237]
* LAMA5 (118881109): laminin, alpha 3/5 [K06240]
* LAMA3 (118906677): laminin, alpha 3/5 [K06240]
* LAMA4 (118905306): laminin, alpha 4 [K06241]
* LAMB2 (118903723): laminin, beta 2 [K06243]
* LAMB3 (118904899): laminin, beta 3 [K06244]
* 118900563: laminin, beta 4 [K06245]
* LAMC3 (118896427): laminin, gamma 3 [K06247]
* ITGA2B (118886074): integrin alpha-IIb [K06476]
* ITGA2 (118892661): integrin alpha-2 [K06481]
* ITGA3 (118886779): integrin alpha-3 isoform X1 [K06482]
* ITGA6 (118898278): integrin alpha-6 isoform X1 [K06485]
* ITGAV (118898185): integrin alpha-V isoform X1 [K06487]
* RB1 (118884336): retinoblastoma-associated protein isoform X1 [K06618]
* ABL1 (118897511): tyrosine-protein kinase ABL1 isoform X1 [K06619; EC 2.7.10.2]
* E2F3 (118904073): transcription factor E2F3 isoform X1 [K06620]
* 118896648: cyclin-dependent kinase inhibitor 2A [K06621]
* CDKN1B (118902318): cyclin-dependent kinase inhibitor 1B [K06624]
* CDKN1A (118903446): cyclin-dependent kinase inhibitor 1 [K06625]
* CCNE2 (118883460): G1/S-specific cyclin-E2 isoform X1 [K06626]
* CCNE1 (118884513): G1/S-specific cyclin-E1 [K06626]
* CCNA1 (118884235): LOW QUALITY PROTEIN: cyclin-A1 [K06627]
* CCNA2 (118895372): cyclin-A2 [K06627]
* MDM2 (118901737): E3 ubiquitin-protein ligase Mdm2 isoform X1 [K06643; EC 2.3.2.27]
* DCC (118880280): deleted in colorectal carcinoma [K06765]
* FOXO1 (118884195): forkhead box protein O1 [K07201]
* MTOR (118889583): LOW QUALITY PROTEIN: serine/threonine-protein kinase mTOR [K07203; EC 2.7.11.1]
* IKBKB (118887797): inhibitor of nuclear factor kappa-B kinase subunit beta isoform X1 [K07209; EC 2.7.11.10]
* IKBKG (118889045): NF-kappa-B essential modulator isoform X1 [K07210]
* SLC2A1 (118902459): solute carrier family 2, facilitated glucose transporter member 1 [K07299]
* ARHGEF12 (118899861): Rho guanine nucleotide exchange factor 12 [K07532]
* GNB3 (118901681): guanine nucleotide-binding protein G(I)/G(S)/G(T) subunit beta-3 isoform X1 [K07825]
* GNG2 (118891229): guanine nucleotide-binding protein G(I)/G(S)/G(O) subunit gamma-2 [K07826]
* KRAS (118901791): GTPase KRas isoform X1 [K07827]
* NRAS (118893681): GTPase NRas [K07828]
* RALA (118900736): Ras-related protein Ral-A [K07834]
* RALB (118898114): Ras-related protein Ral-B [K07835]
* RAC2 (118902105): Ras-related C3 botulinum toxin substrate 2 [K07860]
* RASSF5 (118899879): Ras association domain-containing protein 5 [K08015]
* ADCY1 (118900990): adenylate cyclase type 1 isoform X1 [K08041; EC 4.6.1.1]
* ADCY2 (118893277): adenylate cyclase type 2 isoform X1 [K08042; EC 4.6.1.1]
* ADCY3 (118905966): adenylate cyclase type 3 isoform X1 [K08043; EC 4.6.1.1]
* ADCY4 (118891059): adenylate cyclase type 4 isoform X1 [K08044; EC 4.6.1.1]
* ADCY5 (118894820): adenylate cyclase type 5 isoform X1 [K08045; EC 4.6.1.1]
* ADCY6 (118902170): adenylate cyclase type 6 isoform X1 [K08046; EC 4.6.1.1]
* ADCY7 (118884739): LOW QUALITY PROTEIN: adenylate cyclase type 7 [K08047; EC 4.6.1.1]
* ADCY8 (118883477): adenylate cyclase type 8 isoform X1 [K08048; EC 4.6.1.1]
* ADCY9 (118881054): adenylate cyclase type 9 [K08049; EC 4.6.1.1]
* HIF1A (118890944): hypoxia-inducible factor 1 alpha [K08268]
* RUNX1 (118894572): runt-related transcription factor 1 [K08367]
* LPAR5 (118901573): lysophosphatidic acid receptor 5 [K08390]
* RXRA (118896730): retinoic acid receptor RXR-alpha isoform X1 [K08524]
* RXRB (118903615): retinoic acid receptor RXR-beta isoform X1 [K08525]
* RXRG (118885949): retinoic acid receptor RXR-gamma isoform X1 [K08526]
* RARA (118886880): retinoic acid receptor alpha [K08527]
* 118888907: retinoic acid receptor beta [K08528]
* RARB (118895026): retinoic acid receptor beta [K08528]
* PPARG (118903688): peroxisome proliferator-activated receptor gamma isoform X1 [K08530]
* ESR1 (118905365): estrogen receptor alpha [K08550]
* ESR2 (118889662): estrogen receptor beta [K08551]
* AR (118889101): androgen receptor [K08557]
* BIRC5 (118886123): baculoviral IAP repeat-containing protein 5 [K08731]
* RALGDS (118896780): ral guanine nucleotide dissociation stimulator [K08732]
* APPL1 (118904050): DCC-interacting protein 13-alpha isoform X1 [K08733]
* MLH1 (118903478): DNA mismatch repair protein Mlh1 [K08734]
* MSH2 (118906453): DNA mismatch repair protein Msh2 isoform X1 [K08735]
* MSH3 (118892458): DNA mismatch repair protein Msh3 isoform X1 [K08736]
* MSH6 (118905626): DNA mismatch repair protein Msh6 isoform X1 [K08737]
* 118890770: cytochrome c-like [K08738]
* 118892887: cytochrome c [K08738]
* 118894311: cytochrome c-like [K08738]
* 118898515: cytochrome c 2 [K08738]
* 118901102: cytochrome c [K08738]
* 118902432: cytochrome c-like [K08738]
* 118903341: cytochrome c-like [K08738]
* RALBP1 (118906871): RalA-binding protein 1 [K08773]
* TGFA (118906348): transforming growth factor, alpha [K08774]
* BRCA2 (118883983): breast cancer type 2 susceptibility protein isoform X1 [K08775]
* DAPK2 (118890409): death-associated protein kinase 2 isoform X1 [K08803; EC 2.7.11.1]
* DAPK3 (118892902): death-associated protein kinase 3 [K08803; EC 2.7.11.1]
* DAPK1 (118897424): death-associated protein kinase 1 isoform X1 [K08803; EC 2.7.11.1]
* PIM2 (118888131): serine/threonine-protein kinase pim-2 isoform X1 [K08806; EC 2.7.11.1]
* ARAF (118888277): serine/threonine-protein kinase A-Raf [K08845; EC 2.7.11.1]
* BCR (118906970): breakpoint cluster region protein isoform X1 [K08878; EC 2.7.11.1]
* CEBPA (118885699): CCAAT/enhancer binding protein (C/EBP), alpha [K09055]
* HEY1 (118883859): hairy and enhancer of split related with YRPW motif [K09091]
* HEY2 (118905533): hairy and enhancer of split related with YRPW motif [K09091]
* HEYL (118906397): hairy and enhancer of split related with YRPW motif [K09091]
* EPAS1 (118905932): hypoxia-inducible factor 2 alpha [K09095]
* ARNT (118899159): aryl hydrocarbon receptor nuclear translocator [K09097]
* NCOA1 (118905903): LOW QUALITY PROTEIN: nuclear receptor coactivator 1 [K09101; EC 2.3.1.48]
* CCDC6 (118882733): coiled-coil domain-containing protein 6 [K09288]
* NCOA4 (118882368): nuclear receptor coactivator 4 [K09289]
* 118896657: tropomyosin alpha-3 chain-like [K09290]
* TPM3 (118898138): tropomyosin alpha-3 chain isoform X1 [K09290]
* TPR (118891988): nucleoprotein TPR [K09291]
* TFG (118894229): protein TFG [K09292]
* PAX8 (118906163): paired box protein 8 [K09293]
* NKX3-1 (118897072): homeobox protein Nkx-3.1 [K09348]
* E2F2 (118886299): transcription factor E2F2 isoform X1 [K09389]
* SPI1 (118899770): transcription factor PU.1 [K09438]
* MITF (118903252): microphthalmia-associated transcription factor [K09455]
* HSP90B1 (118901769): heat shock protein 90kDa beta [K09487]
* EGLN1 (118883033): egl nine homolog 1 isoform X1 [K09592; EC 1.14.11.29]
* EGLN2 (118885016): prolyl hydroxylase EGLN2 [K09592; EC 1.14.11.29]
* EGLN3 (118890633): prolyl hydroxylase EGLN3 [K09592; EC 1.14.11.29]
* AGT (118882969): angiotensinogen [K09821]
* TRAF4 (118886607): TNF receptor-associated factor 4 [K09848]
* TRAF5 (118879828): TNF receptor-associated factor 5 isoform X1 [K09849]
* RASSF1 (118903911): Ras association domain-containing protein 1 [K09850]
* CXCL8 (118895640): interleukin-8 [K10030]
* CXCL12 (118882730): C-X-C motif chemokine 12 [K10031]
* RUNX1T1 (118883555): LOW QUALITY PROTEIN: protein CBFA2T1 [K10053]
* PML (118890744): LOW QUALITY PROTEIN: protein PML [K10054; EC 2.3.2.-]
* ZBTB16 (118898858): zinc finger and BTB domain-containing protein 16 isoform X1 [K10055]
* JUP (118886288): junction plakoglobin isoform X1 [K10056]
* PMAIP1 (118880334): phorbol-12-myristate-13-acetate-induced protein 1 [K10131]
* BBC3 (118885834): Bcl-2-binding component 3 [K10132]
* DDB2 (118899128): DNA damage-binding protein 2 isoform X1 [K10140]
* CCND2 (118901914): G1/S-specific cyclin-D2 [K10151]
* CCND3 (118903037): G1/S-specific cyclin-D3 isoform X1 [K10152]
* KEAP1 (118892363): kelch-like ECH-associated protein 1 [K10456]
* ZBTB17 (118894913): zinc finger and BTB domain-containing protein 17 isoform X1 [K10500]
* PTCH2 (118898935): patched 2 [K11101]
* TERT (118891727): telomerase reverse transcriptase [K11126; EC 2.7.7.49]
* JAK1 (118895748): LOW QUALITY PROTEIN: tyrosine-protein kinase JAK1 [K11217; EC 2.7.10.2]
* JAK3 (118891748): LOW QUALITY PROTEIN: tyrosine-protein kinase JAK3 [K11218; EC 2.7.10.2]
* STAT1 (118898022): signal transducer and activator of transcription 1-alpha/beta [K11220]
* STAT2 (118901552): signal transducer and activator of transcription 2 isoform X1 [K11221]
* STAT4 (118898551): signal transducer and activator of transcription 4 [K11222]
* 118887530: signal transducer and activator of transcription 5A [K11223]
* STAT5B (118887531): signal transducer and activator of transcription 5B [K11224]
* STAT6 (118901927): signal transducer and activator of transcription 6 [K11225]
* NCOA3 (118881062): nuclear receptor coactivator 3 isoform X1 [K11256; EC 2.3.1.48]
* PTGS2 (118884708): LOW QUALITY PROTEIN: prostaglandin G/H synthase 2 [K11987; EC 1.14.99.1]
* SHH (118900452): sonic hedgehog [K11988]
* ARHGEF1 (118885751): Rho guanine nucleotide exchange factor 1 [K12330]
* ARHGEF11 (118890513): Rho guanine nucleotide exchange factor 11 [K12331]
* RASGRP2 (118899994): RAS guanyl-releasing protein 2 isoform X1 [K12361]
* RASGRP3 (118906428): ras guanyl-releasing protein 3 isoform X1 [K12362]
* RASGRP4 (118885726): RAS guanyl-releasing protein 4 [K12363]
* NOS2 (118886947): nitric oxide synthase, inducible isoform X1 [K13241; EC 1.14.13.39]
* TGFB1 (118885169): transforming growth factor beta-1 [K13375]
* TGFB2 (118906756): transforming growth factor beta-2 [K13376]
* TGFB3 (118891006): transforming growth factor beta-3 [K13377]
* IGF2 (118899336): insulin-like growth factor 2 [K13769]
* BAK1 (118904117): bcl-2 homologous antagonist/killer [K14021]
* EML4 (118906144): echinoderm microtubule-associated protein-like 4 [K15420]
* ARNT2 (118890805): aryl hydrocarbon receptor nuclear translocator 2 [K15589]
* BIRC2 (118899241): baculoviral IAP repeat-containing protein 2 [K16060]
* BIRC3 (118899389): baculoviral IAP repeat-containing protein 3 [K16060]
* BIRC7 (118880931): baculoviral IAP repeat-containing protein 7 [K16061]
* BCL2L11 (118905808): bcl-2-like protein 11 isoform X1 [K16341]
* EDN1 (118904554): endothelin-1 [K16366]
* GLI1 (118902159): zinc finger protein GLI1 [K16797]
* GLI2 (118897681): zinc finger protein GLI2 [K16798]
* VEGFB (118899245): vascular endothelial growth factor B [K16858]
* PGF (118890418): placenta growth factor [K16859]
* PDGFB (118902570): platelet-derived growth factor subunit B [K17386]
* ROCK2 (118905800): LOW QUALITY PROTEIN: rho-associated protein kinase 2 [K17388; EC 2.7.11.39]
* E2F1 (118881917): transcription factor E2F1 isoform X1 [K17454]
* FGF1 (118892913): fibroblast growth factor 1 [K18496]
* FGF2 (118895460): LOW QUALITY PROTEIN: fibroblast growth factor 2 [K18497]
* KIF7 (118891029): kinesin family member 7 [K18806]
* PLEKHG5 (118884849): pleckstrin homology domain-containing family G member 5 isoform X1 [K19464]
* PRKCB (118881786): protein kinase C beta type isoform X1 [K19662; EC 2.7.11.13]
* PRKCG (118884764): protein kinase C gamma type [K19663; EC 2.7.11.13]
* NOTCH2 (118892166): Notch 2 [K20994]
* NOTCH3 (118891888): Notch 3 [K20995]
* NOTCH4 (118903537): Notch 4 [K20996]
* BMP2 (118881854): bone morphogenetic protein 2 [K21283]
* JAG2 (118890552): jagged-2 [K21635]
* TXNRD1 (118902093): thioredoxin reductase 1, cytoplasmic isoform X1 [K22182; EC 1.8.1.9]
* TXNRD3 (118903841): thioredoxin reductase 3 isoform X1 [K22182; EC 1.8.1.9]
* TXNRD2 (118906933): thioredoxin reductase 2, mitochondrial isoform X1 [K22182; EC 1.8.1.9]
* FGF23 (118902694): fibroblast growth factor 23 [K22428]
* FGF21 (118885710): fibroblast growth factor 21 [K22429]
* FGF19 (118899622): fibroblast growth factor 19 [K22603]
* SMAD3 (118890561): mothers against decapentaplegic homolog 3 isoform X1 [K23605]
* GSTP1 (118899700): glutathione S-transferase P [K23790; EC 2.5.1.18]
* 118900275: glutathione S-transferase P [K23790; EC 2.5.1.18]

This pathway is Pathways in cancer - Balaenoptera musculus (blue whale).
KEGG pathway bmus05200
